MapMan bin: RNA biosynthesis > RNA polymerase III-dependent transcription > TFIIIf transcription factor heterodimer > large subunit
Species: Tarenaya hassleriana
Database: MapMan bin assignment (PLAZA 5.0)
Identifier: 15.4.6.2
Parent bin: RNA biosynthesis > RNA polymerase III-dependent transcription > TFIIIf transcription factor heterodimer

Genes assigned to this bin (2):
- THA.LOC104811532
- THA.LOC104808893
